Organism: Takifugu flavidus. Proteins placed by automatic annotation (unreviewed entries).

Other members. Genes: D4764_08G0009500 (A0A5C6MQ06), D4764_02G0009800 (A0A5C6NMR6)

Pathway: protein neddylation (protein modification) in Takifugu flavidus.
